Lysine biosynthesis in Blastomonas RAC04

Genome GCF_001713435.1 (Alphaproteobacteria); 11 of 12 orthologous groups present.

- MetL1, Aspartate kinase (COG0527; EC 2.7.2.4): BSY18_RS11925 (WP_054133987.1, 420 aa)
  L-aspartate + ATP = 4-phospho-L-aspartate + ADP
- Asd, Aspartate-semialdehyde dehydrogenase (COG0136; EC 1.2.1.11): BSY18_RS02290 (WP_054134472.1, 341 aa)
  L-aspartate 4-semialdehyde + phosphate + NADP(+) = 4-phospho-L-aspartate + NADPH + H(+)
- DapA, 4-hydroxy-tetrahydrodipicolinate synthase (COG0329; EC 4.3.3.7): BSY18_RS04260 (WP_054133242.1, 306 aa), BSY18_RS08040 (WP_054134589.1, 291 aa), BSY18_RS10965 (WP_150126386.1, 303 aa)
  L-aspartate 4-semialdehyde + pyruvate = (2S,4S)-4-hydroxy-2,3,4,5-tetrahydrodipicolinate + H2O + H(+)
- DapB, 4-hydroxy-tetrahydrodipicolinate reductase (COG0289; EC 1.17.1.8): BSY18_RS17125 (WP_069051293.1, 243 aa)
  (1) (S)-2,3,4,5-tetrahydrodipicolinate + NAD(+) + H2O = (2S,4S)-4-hydroxy-2,3,4,5-tetrahydrodipicolinate + NADH + H(+). (2) (S)-2,3,4,5-tetrahydrodipicolinate + NADP(+) + H2O = (2S,4S)-4-hydroxy-2,3,4,5-tetrahydrodipicolinate + NADPH + H(+)
- DapD, Tetrahydrodipicolinate N-succinyltransferase (COG2171; EC 2.3.1.117): BSY18_RS15885 (WP_069051144.1, 280 aa)
  (S)-2,3,4,5-tetrahydrodipicolinate + succinyl-CoA + H2O = (S)-2-succinylamino-6-oxoheptanedioate + CoA
- AbgB, N-acetyldiaminopimelate deacetylase (COG1473; EC 3.5.1.47): BSY18_RS09150 (WP_069050382.1, 446 aa), BSY18_RS18600 (WP_069051491.1, 451 aa)
  N-acetyl-(2S,6S)-2,6-diaminopimelate + H2O = (2S,6S)-2,6-diaminopimelate + acetate
- DapF, Diaminopimelate epimerase (COG0253; EC 5.1.1.7): BSY18_RS02245 (WP_069049514.1, 267 aa)
  (2S,6S)-2,6-diaminopimelate = meso-2,6-diaminopimelate
- LysA, Diaminopimelate decarboxylase (COG0019; EC 4.1.1.20): BSY18_RS05780 (WP_069049954.1, 397 aa), BSY18_RS05785 (WP_069049955.1, 390 aa), BSY18_RS06615 (WP_069050063.1, 418 aa), BSY18_RS11250 (WP_069050656.1, 408 aa)
  meso-2,6-diaminopimelate + H(+) = L-lysine + CO2
- LysX, LysW-2-aminoadipate ligase (COG0189; EC 6.3.2.43): BSY18_RS04490 (WP_069049787.1, 288 aa), BSY18_RS06670 (WP_069050069.1, 314 aa), BSY18_RS10305 (WP_054134258.1, 301 aa)
  [amino-group carrier protein]-C-terminal-L-glutamate + L-2-aminoadipate + ATP = [amino-group carrier protein]-C-terminal-N-(1,4-dicarboxybutan-1-yl)-L-glutamine + ADP + phosphate + H(+)
- Lys2b, 2-aminoadipate reductase (COG3320; EC 1.2.1.31): BSY18_RS10065 (WP_069050514.1, 338 aa)
  (1) (S)-2-amino-6-oxohexanoate + NADP(+) + H2O = L-2-aminoadipate + NADPH + 2 H(+). (2) (S)-2-amino-6-oxohexanoate + NAD(+) + H2O = L-2-aminoadipate + NADH + 2 H(+)
- Saccharopine reductase, EC 1.5.1.10 (COG1748): BSY18_RS05790 (WP_069049956.1, 401 aa)
Not found in this genome: ARO8 (COG1167)
